# Do020754.1 targets

Organism: Dichanthelium oligosanthes
Source: PlantRegMap
Method: promoter motif matches that lie in conserved elements or pass the FunTFBS conservation filter

Targets with a functional binding site (FunTFBS) (23):
Do015781.1, Do014330.1, Do004579.1, Do017613.1, Do007020.1, Do010878.1, Do028503.1, Do001797.1, Do003118.1, Do004234.1, Do014965.1, Do020792.1, Do016430.1, Do028744.1, Do020283.1, Do002392.1, Do005929.1, Do020534.1, Do014988.1, Do020579.1, Do008206.1, Do022417.1, Do027339.1

Targets with a motif in a conserved element (55):
Do000144.1, Do000441.1, Do000919.1, Do001162.1, Do001682.1, Do002597.1, Do002682.1, Do002757.1, Do002774.1, Do002998.1, Do003338.1, Do003371.1, Do003461.1, Do003466.1, Do003509.1, Do003579.1, Do003747.1, Do004700.1, Do005361.1, Do006708.1, Do007449.1, Do007688.1, Do007883.1, Do008436.1, Do009111.1,
Do009460.1, Do009761.1, Do012842.1, Do013103.1, Do013594.1, Do013693.1, Do014342.1, Do015572.1, Do016324.1, Do016421.1, Do017448.1, Do019159.1, Do019350.1, Do019702.1, Do021520.1, Do021826.1, Do022318.1, Do022336.1, Do022754.1, Do023039.1, Do023144.1, Do023453.1, Do023467.1, Do025568.1, Do026665.1,
Do026917.1, Do027955.1, Do028135.1, Do028235.1, Do028334.1
